Amino acid metabolism > biosynthesis > glutamate family > histidine > imidazoleglycerol-phosphate synthase
Oryza sativa ssp. japonica, MapMan bin assignment (PLAZA 5.0)

Identifier: 4.1.1.2.5
Parent bin: Amino acid metabolism > biosynthesis > glutamate family > histidine

Genes assigned to this bin (1):
- LOC4332296 (imidazole glycerol phosphate synthase hisHF, chloroplastic)
